Lelliottia_amnigena_S13_bc13__testmultiplegenomes_RAST_fbamodel_SEED_model (TheMEMOLab/SalmonMicrobialGenomeAtlas_SMGA): Ascorbate and aldarate metabolism
Organism: Lelliottia amnigena
5 reactions and 4 genes.
The model file names no subsystems; reactions are grouped by the subsystem or pathway that their identifiers have in BiGG, VMH, KEGG or MetaCyc, so a group may be only a fragment of its pathway.

1. galactarate hydro lyase 5 dehydro 4 deoxy D glucarate forming (rxn03887_c0), EC 4.2.1.42
   D-Mucic acid -> H2O + 5-Dehydro-4-deoxy-D-glucarate  (cytosol_0)
   Genes: Lelliottia_amnigena_S13_bc13__testmultiplegenomes.RAST.CDS.4584 or Lelliottia_amnigena_S13_bc13__testmultiplegenomes.RAST.CDS.4585

2. 5-Dehydro-4-deoxy-D-glucarate tartronate-semialdehyde-lyase (rxn01990_c0), EC 4.1.2.20
   5-Dehydro-4-deoxy-D-glucarate <-> Pyruvate + Tartronate semialdehyde  (cytosol_0)
   Genes: Lelliottia_amnigena_S13_bc13__testmultiplegenomes.RAST.CDS.4588

3. rxn02346 (rxn02346_c0), EC 4.1.2.20
   Pyruvate + Tartronate semialdehyde <-> 2-Dehydro-3-deoxy-D-glucarate  (cytosol_0)
   Genes: Lelliottia_amnigena_S13_bc13__testmultiplegenomes.RAST.CDS.4588

4. D-glucarate hydro-lyase (rxn07845_c0), EC 4.2.1.40
   D-Glucarate -> H2O + 2-Dehydro-3-deoxy-D-glucarate  (cytosol_0)
   Genes: Lelliottia_amnigena_S13_bc13__testmultiplegenomes.RAST.CDS.4956

5. D-Glucarate hydro-lyase (rxn01989_c0), EC 4.2.1.40
   D-Glucarate -> H2O + 5-Dehydro-4-deoxy-D-glucarate  (cytosol_0)
   Genes: Lelliottia_amnigena_S13_bc13__testmultiplegenomes.RAST.CDS.4956